Organism: Nodosilinea sp. E11, genome GCF_032813545.1 (Cyanobacteriota); 1 of 7 orthologous groups of one pathway present.

- DotG, Type IVB secretion/DNA transfer system protein DotG/IcmE, contains pentapeptide repeats (COG1357): RRF56_RS01150 (WP_317033572.1, 446 aa), RRF56_RS04400 (WP_317036413.1, 330 aa), RRF56_RS05170 (WP_317036564.1, 177 aa), RRF56_RS05730 (WP_317036674.1, 127 aa), RRF56_RS06635 (WP_317036849.1, 494 aa), RRF56_RS06680 (WP_317036858.1, 279 aa), RRF56_RS08295 (WP_317037169.1, 300 aa), RRF56_RS08395 (WP_317037188.1, 261 aa), RRF56_RS09645 (WP_317037428.1, 168 aa), RRF56_RS09895 (WP_317037477.1, 436 aa), RRF56_RS11340 (WP_317037754.1, 203 aa), RRF56_RS12925 (WP_317038053.1, 569 aa), RRF56_RS13800 (WP_317038221.1, 143 aa), RRF56_RS13850 (WP_317038230.1, 382 aa), RRF56_RS14910 (WP_317033958.1, 186 aa), RRF56_RS15630 (WP_317034098.1, 251 aa), RRF56_RS15640 (WP_317034100.1, 349 aa), RRF56_RS15660 (WP_317034104.1, 179 aa), RRF56_RS17850 (WP_317034509.1, 215 aa), RRF56_RS19670 (WP_317034855.1, 187 aa), RRF56_RS22145 (WP_317035316.1, 163 aa), RRF56_RS23750 (WP_317035626.1, 184 aa), RRF56_RS24945 (WP_317035855.1, 237 aa), RRF56_RS25530 (WP_317035969.1, 726 aa), RRF56_RS25640 (WP_317035990.1, 330 aa), RRF56_RS26140 (WP_317036086.1, 317 aa)
Not found in this genome: DotC (COG6034), DotD (COG6035), DotE (COG6036), DotF (COG6037), DotH (COG6038), DotN (COG6039)

Pathway or system: Type IVB secretion/DNA transfer system.
